AMP biosynthesis via salvage pathway in Delftia acidovorans SPH-1

Class: Purine metabolism. Proteins placed by automatic annotation (unreviewed entries).

Sub-pathway: AMP from adenine
Step 1 of 1: adenine phosphoribosyltransferase (EC 2.4.2.7). Genes: apt (Daci_6052, A9C1L7)
  AMP + diphosphate = 5-phospho-alpha-D-ribose 1-diphosphate + adenine [RHEA:16609]
